Organism: Peptoniphilus asaccharolyticus DSM 20463. Proteins placed by automatic annotation (unreviewed entries).

Member: 3-oxoacyl-[acyl-carrier-protein] reductase (EC 1.1.1.100). Genes: SAMN00017477_0807 (A0A1W1UXG4)
  a (3R)-hydroxyacyl-[ACP] + NADP(+) = a 3-oxoacyl-[ACP] + NADPH + H(+) [RHEA:17397]
Member: beta-ketoacyl-[acyl-carrier-protein] synthase I (EC 2.3.1.41); beta-ketoacyl-[acyl-carrier-protein] synthase II (EC 2.3.1.179). Genes: SAMN00017477_0806 (A0A1W1UX05)
  a fatty acyl-[ACP] + malonyl-[ACP] + H(+) = a 3-oxoacyl-[ACP] + holo-[ACP] + CO2 [RHEA:22836]
  (9Z)-hexadecenoyl-[ACP] + malonyl-[ACP] + H(+) = 3-oxo-(11Z)-octadecenoyl-[ACP] + holo-[ACP] + CO2 [RHEA:55040]
Other members. Genes: acpP (SAMN00017477_0661, A0A1W1UUD6), acpP (SAMN00017477_0816, A0A1W1UXL4), SAMN00017477_0815 (A0A1W1UXN6)

Pathway: fatty acid biosynthesis (lipid metabolism) in Peptoniphilus asaccharolyticus DSM 20463.
